MapMan bin: Protein biosynthesis > ribosome biogenesis > small ribosomal subunit (SSU) > SSU processome > pre-40S ribosomal subunit nuclear assembly > UtpC module
Species: Marchantia polymorpha
Database: MapMan bin assignment (PLAZA 5.0)
Identifier: 17.1.3.2.1.4
Parent bin: Protein biosynthesis > ribosome biogenesis > small ribosomal subunit (SSU) > SSU processome > pre-40S ribosomal subunit nuclear assembly
Child terms with annotated genes: Protein biosynthesis > ribosome biogenesis > small ribosomal subunit (SSU) > SSU processome > pre-40S ribosomal subunit nuclear assembly > UtpC module > assembly factor (UTP22) (1); Protein biosynthesis > ribosome biogenesis > small ribosomal subunit (SSU) > SSU processome > pre-40S ribosomal subunit nuclear assembly > UtpC module > assembly factor (RRP7) (1)

Protein biosynthesis > ribosome biogenesis > small ribosomal subunit (SSU) > SSU processome > pre-40S ribosomal subunit nuclear assembly > UtpC module > assembly factor (UTP22) (1):
- Mapoly0060s0020

Protein biosynthesis > ribosome biogenesis > small ribosomal subunit (SSU) > SSU processome > pre-40S ribosomal subunit nuclear assembly > UtpC module > assembly factor (RRP7) (1):
Mapoly0058s0026
